A KEGG organism pathway
Organism: Tenacibaculum maritimum (Prokaryotes > Bacteria > Bacteroidota > Tenacibaculum)
The steps and any description are KEGG's general ones. This genome's genes are matched to them by orthology.

Reaction sequence 1
(1) Pimeloyl-[acyl-carrier protein] => 8-Amino-7-oxononanoate. Pimeloyl-[acyl-carrier protein] + L-Alanine <=> 8-Amino-7-oxononanoate + Acyl-carrier protein + CO2 (R10124, EC 2.3.1.47). Catalysed by 8-amino-7-oxononanoate synthase: MARIT_0017.
(2) New starting compound: Pimeloyl-CoA => 8-Amino-7-oxononanoate. Pimeloyl-CoA + L-Alanine <=> 8-Amino-7-oxononanoate + CoA + CO2 (R03210, EC 2.3.1.47). Catalysed by 8-amino-7-oxononanoate synthase: MARIT_0017.
(3) 8-Amino-7-oxononanoate => 7,8-Diaminononanoate. S-Adenosyl-L-methionine + 8-Amino-7-oxononanoate <=> S-Adenosyl-4-methylthio-2-oxobutanoate + 7,8-Diaminononanoate (R03231, EC 2.6.1.62). Catalysed by adenosylmethionine---8-amino-7-oxononanoate aminotransferase: MARIT_0015.
(4) 7,8-Diaminononanoate => Dethiobiotin. ATP + 7,8-Diaminononanoate + CO2 <=> ADP + Orthophosphate + Dethiobiotin (R03182, EC 6.3.3.3). Catalysed by dethiobiotin synthetase: bioD (MARIT_0016).
(5) Dethiobiotin => Biotin. Dethiobiotin + Sulfur donor + 2 S-Adenosyl-L-methionine + 2 e- + 2 H+ <=> Biotin + 2 L-Methionine + 2 5'-Deoxyadenosine (R01078, EC 2.8.1.6). Catalysed by biotin synthase: bioB (MARIT_3059).

Reaction sequence 2 (genes listed for only part of it)
(1) Malonyl-[acyl-carrier protein] => Malonyl-[acp] methyl ester. Reaction R09543. No gene is listed for this step.
(2) Malonyl-[acp] methyl ester => 3-Ketoglutaryl-[acp] methyl ester. Malonyl-[acp] methyl ester + Malonyl-[acyl-carrier protein] <=> 3-Ketoglutaryl-[acp] methyl ester + CO2 + Acyl-carrier protein (R10115, EC 2.3.1.179). Catalysed by 3-oxoacyl-[acyl-carrier-protein] synthase II: fabF (MARIT_0335).
(3) 3-Ketoglutaryl-[acp] methyl ester => 3-Hydroxyglutaryl-[acp] methyl ester. 3-Ketoglutaryl-[acp] methyl ester + NADPH + H+ <=> 3-Hydroxyglutaryl-[acp] methyl ester + NADP+ (R10116, EC 1.1.1.100). Catalysed by 3-oxoacyl-[acyl-carrier protein] reductase: fabG (MARIT_1639), MARIT_1048.
(4) 3-Hydroxyglutaryl-[acp] methyl ester => Enoylglutaryl-[acp] methyl ester. Reaction R10117. No gene is listed for this step.
(5) Enoylglutaryl-[acp] methyl ester => Glutaryl-[acp] methyl ester. Enoylglutaryl-[acp] methyl ester + NADPH + H+ <=> Glutaryl-[acp] methyl ester + NADP+ (R10118, EC 1.3.1.10). Catalysed by enoyl-[acyl-carrier protein] reductase I: fabI (MARIT_1864).
(6) Glutaryl-[acp] methyl ester => 3-Ketopimeloyl-[acp] methyl ester. Glutaryl-[acp] methyl ester + Malonyl-[acyl-carrier protein] <=> 3-Ketopimeloyl-[acp] methyl ester + CO2 + Acyl-carrier protein (R10119, EC 2.3.1.179). Catalysed by 3-oxoacyl-[acyl-carrier-protein] synthase II: fabF.
(7) 3-Ketopimeloyl-[acp] methyl ester => 3-Hydroxypimeloyl-[acp] methyl ester. 3-Ketopimeloyl-[acp] methyl ester + NADPH + H+ <=> 3-Hydroxypimeloyl-[acp] methyl ester + NADP+ (R10120, EC 1.1.1.100). Catalysed by 3-oxoacyl-[acyl-carrier protein] reductase: fabG, MARIT_1048.
(8) 3-Hydroxypimeloyl-[acp] methyl ester => Enoylpimeloyl-[acp] methyl ester. Reaction R10121. No gene is listed for this step.
(9) Enoylpimeloyl-[acp] methyl ester => Pimeloyl-[acyl-carrier protein] methyl ester. Enoylpimeloyl-[acp] methyl ester + NADPH + H+ <=> Pimeloyl-[acyl-carrier protein] methyl ester + NADP+ (R10122, EC 1.3.1.10). Catalysed by enoyl-[acyl-carrier protein] reductase I: fabI.
(10) Pimeloyl-[acyl-carrier protein] methyl ester => Pimeloyl-[acyl-carrier protein]. Reaction R09725. No gene is listed for this step.

Further reactions
* 8-Amino-7-(carboxyamino)nonanoate => Dethiobiotin. 8-Amino-7-(carboxyamino)nonanoate + ATP <=> Dethiobiotin + ADP + Orthophosphate (R12934, EC 6.3.3.3). Catalysed by dethiobiotin synthetase: bioD.
* Biotin => Biotinyl-5'-AMP. ATP + Biotin <=> Diphosphate + Biotinyl-5'-AMP (R01074, EC 6.3.4.15). Catalysed by BirA family transcriptional regulator, biotin operon repressor / biotin---[acetyl-CoA-carboxylase] ligase: MARIT_1074.
* Biotinyl-5'-AMP => Holo-[carboxylase]. Biotinyl-5'-AMP + Apo-[carboxylase] <=> AMP + Holo-[carboxylase] (R05145, EC 6.3.4.15). Catalysed by BirA family transcriptional regulator, biotin operon repressor / biotin---[acetyl-CoA-carboxylase] ligase: MARIT_1074.

This pathway is Biotin metabolism - Tenacibaculum maritimum.
KEGG pathway tmar00780
Class: Metabolism > Metabolism of cofactors and vitamins

Modules complete in this genome
* Biotin biosynthesis, pimeloyl-ACP/CoA => biotin (M00123)
